Trehalose biosynthesis in Dendronalium phyllosphericum CENA369

Class: Glycan biosynthesis. Proteins placed by automatic annotation (unreviewed entries).

Other members. Genes: I8752_02275 (A0A8J7LDD0), treZ (I8752_21985, A0A8J7LH51)
